Glycolysis in Deinococcus radiophilus

Class: Carbohydrate degradation. Proteins placed by automatic annotation (unreviewed entries).

Sub-pathway: D-glyceraldehyde 3-phosphate and glycerone phosphate from D-glucose
Step 2 of 4: glucose-6-phosphate isomerase (EC 5.3.1.9). Genes: pgi (EJ104_04415, A0A431VZL3)
  alpha-D-glucose 6-phosphate = beta-D-fructose 6-phosphate [RHEA:11816]
Step 3 of 4: 6-phosphofructokinase (EC 2.7.1.11). Genes: pfkA (EJ104_00475, A0A431W5T8)
  beta-D-fructose 6-phosphate + ATP = beta-D-fructose 1,6-bisphosphate + ADP + H(+) [RHEA:16109]

Sub-pathway: D-glyceraldehyde 3-phosphate from glycerone phosphate
Step 1 of 1: triose-phosphate isomerase (EC 5.3.1.1). Genes: tpiA (EJ104_04900, A0A3S0KE08)
  D-glyceraldehyde 3-phosphate = dihydroxyacetone phosphate [RHEA:18585]

Sub-pathway: pyruvate from D-glyceraldehyde 3-phosphate
Step 2 of 5: phosphoglycerate kinase (EC 2.7.2.3). Genes: pgk (EJ104_04910, A0A3S0RHR7)
  (2R)-3-phosphoglycerate + ATP = (2R)-3-phospho-glyceroyl phosphate + ADP [RHEA:14801]
Step 3 of 5: phosphoglycerate mutase (2,3-diphosphoglycerate-dependent) (EC 5.4.2.11); phosphoglycerate mutase (2,3-diphosphoglycerate-independent) (EC 5.4.2.12). Genes: apgM (EJ104_01775, A0A431W4F1)
  (2R)-2-phosphoglycerate = (2R)-3-phosphoglycerate [RHEA:15901]
Step 4 of 5: phosphopyruvate hydratase (EC 4.2.1.11). Genes: eno (EJ104_07145, A0A431VUV2)
  (2R)-2-phosphoglycerate = phosphoenolpyruvate + H2O [RHEA:10164]
Step 5 of 5: pyruvate kinase (EC 2.7.1.40). Genes: EJ104_08110 (A0A431VTF6), pyk (EJ104_07140, A0A431VUX0)
  pyruvate + ATP = phosphoenolpyruvate + ADP + H(+) [RHEA:18157]
